2841596.3 (emmamglass/ProbioticsAndWomensHealth): genome-scale metabolic model of Hallella faecis
File 2841596.3.sbml in the GitHub repository emmamglass/ProbioticsAndWomensHealth.

The model has 1014 reactions, 1078 metabolites and 733 genes. Metabolites by compartment: cytosol 1029, extracellular 49.
The model file names no subsystems; reactions are grouped by the subsystem or pathway that their identifiers have in BiGG, VMH, KEGG or MetaCyc, so a group may be only a fragment of its pathway.

Subsystems (reactions, genes):
- Reactions with no subsystem: 99, 108
- Purine metabolism: 69, 82
- Pyrimidine metabolism: 56, 51
- Exchange and demand reactions: 50, 0
- Fatty acid biosynthesis: 43, 10
- Transport: 43, 0
- Glycolysis / Gluconeogenesis: 25, 36
- Arginine and proline metabolism: 24, 22
- Cysteine and methionine metabolism: 23, 33
- Ubiquinone and other terpenoid-quinone biosynthesis: 20, 19
- Glycine, serine and threonine metabolism: 20, 22
- Galactose metabolism: 19, 25
- Phenylalanine, tyrosine and tryptophan biosynthesis: 18, 20
- Pentose and glucuronate interconversions: 18, 18
- Fructose and mannose metabolism: 18, 27
- Valine, leucine and isoleucine biosynthesis: 17, 9
- Folate biosynthesis: 17, 17
- One carbon pool by folate: 16, 9
- Lipopolysaccharide biosynthesis: 16, 16
- Alanine, aspartate and glutamate metabolism: 15, 26
- Pentose phosphate pathway: 14, 16
- Lysine biosynthesis: 14, 15
- Histidine metabolism: 14, 14
- Nicotinate and nicotinamide metabolism: 14, 20
- Glycerophospholipid metabolism: 13, 11
- Porphyrin and chlorophyll metabolism: 13, 16
- Pantothenate and CoA biosynthesis: 12, 11
- Terpenoid backbone biosynthesis: 12, 10
- Starch and sucrose metabolism: 10, 19
- Amino sugar and nucleotide sugar metabolism: 10, 20
- Riboflavin metabolism: 10, 13
- Pyruvate metabolism: 10, 11
- Citrate cycle (TCA cycle): 9, 11
- Valine, leucine and isoleucine degradation: 9, 4
- Drug metabolism - other enzymes: 9, 10
- Peptidoglycan biosynthesis: 8, 12
- Thiamine metabolism: 7, 14
- Phenylalanine metabolism: 7, 10
- Methane metabolism: 7, 7
- Glyoxylate and dicarboxylate metabolism: 6, 13
- Vitamin B6 metabolism: 6, 4
- Chlorocyclohexane and chlorobenzene degradation: 6, 2
- Glucosinolate biosynthesis: 6, 1
- Sphingolipid metabolism: 5, 20
- Propanoate metabolism: 5, 5
- Glycerolipid metabolism: 5, 6
- Selenocompound metabolism: 5, 18
- Streptomycin biosynthesis: 5, 9
- Fatty Acid Degradation: 5, 3
- Phosphonate and phosphinate metabolism: 4, 5
- Glutathione metabolism: 4, 5
- Toluene degradation: 4, 2
- Steroid hormone biosynthesis: 4, 1
- Monoterpenoid biosynthesis: 4, 1
- Lipoic acid metabolism: 3, 2
- beta-Alanine metabolism: 3, 3
- Nitrogen metabolism: 3, 7
- Biotin metabolism: 3, 2
- Sulfur metabolism: 3, 2
- D-Glutamine and D-glutamate metabolism: 3, 3
- fatty acid beta-oxidation II (peroxisome): 3, 2
- Inositol phosphate metabolism: 3, 4
- Cyanoamino acid metabolism: 3, 2
- Drug metabolism - cytochrome P450: 3, 1
- Tyrosine metabolism: 3, 2
- dTDP-3-acetamido-alpha-D-fucose biosynthesis: 2, 2
- Taurine and hypotaurine metabolism: 2, 2
- Caprolactam degradation: 2, 2
- Aminoacyl-tRNA biosynthesis: 2, 1
- Butirosin and neomycin biosynthesis: 2, 4
- D-Alanine metabolism: 2, 3
- Arachidonic acid metabolism: 2, 2
- Butanoate metabolism: 2, 2
- Chloroalkane and chloroalkene degradation: 2, 4
- Styrene degradation: 2, 3
- Tryptophan metabolism: 2, 3
- Aminobenzoate degradation: 2, 3
- Carbon fixation in photosynthetic organisms: 2, 2
- Ether lipid metabolism: 2, 1
- molybdenum cofactor biosynthesis: 2, 3
- Benzoate degradation: 2, 2
- Fluorobenzoate degradation: 2, 1
- Phenylpropanoid biosynthesis: 2, 3
- Naphthalene degradation: 2, 1
- archaetidylserine and archaetidylethanolamine biosynthesis: 2, 0
- capsaicin biosynthesis: 2, 0
- lactose degradation II: 1, 11
- superpathway of (Kdo)2-lipid A biosynthesis: 1, 1
- Glycosphingolipid biosynthesis - ganglio series: 1, 11
- enterobacterial common antigen biosynthesis: 1, 3
- N-Glycan biosynthesis: 1, 2
- Ascorbate and aldarate metabolism: 1, 1
- cyanate degradation: 1, 1
- pyruvate fermentation to acetate and lactate I: 1, 1
- superpathway of cytosolic glycolysis (plants), pyruvate dehydrogenase and TCA cycle: 1, 1
- Biosynthesis of ansamycins: 1, 1
- Biosynthesis of unsaturated fatty acids: 1, 1
- beta-alanine biosynthesis II: 1, 2
- citrate lyase activation: 1, 1
- Steroid biosynthesis: 1, 1
- Biosynthesis of type II polyketide products: 1, 1
- superpathway of seleno-compound metabolism: 1, 2
- Penicillin and cephalosporin biosynthesis: 1, 1
- Rapoport-Luebering glycolytic shunt: 1, 2
- Metabolism of xenobiotics by cytochrome P450: 1, 1
- Retinol metabolism: 1, 1
- Biosynthesis of type II polyketide backbone: 1, 1
- Polycyclic aromatic hydrocarbon degradation: 1, 1
- Xylene degradation: 1, 1
- Kdo transfer to lipid IVA III (Chlamydia): 1, 1
- Limonene and pinene degradation: 1, 1
- nitrate reduction I (denitrification): 1, 0
- L-lysine biosynthesis I: 1, 0
- sedoheptulose bisphosphate bypass: 1, 0
- oleoresin monoterpene volatiles biosynthesis: 1, 0
- 4-aminophenol degradation: 1, 0
- iron reduction and absorption: 1, 0
- reductive TCA cycle II: 1, 0
- rubber biosynthesis: 1, 0
- poly(ribitol phosphate) wall teichoic acid biosynthesis I (B. subtilis): 1, 0
- Bisphenol degradation: 1, 0
- L-methionine biosynthesis IV (archaea): 1, 0
- nitrogen fixation I (ferredoxin): 1, 0

Biomass reaction Biomass Reaction: 0.4 Protein biosynthesis + 0.15 RNA transcription + 0.05 DNA replication + 0.05 Lipid + 0.2 Cell Wall polymer + 0.2 Cofactor Pool + 20 H2O + 20 ATP => Biomass + 20 ADP + 20 Phosphate